Gut microbiome atlas model msp_0500: One carbon pool by folate
Organism: unclassified Erysipelotrichaceae (metagenomic species pangenome msp_0500)
14 reactions.
The model file names no subsystems; reactions are grouped by the subsystem or pathway that their identifiers have in BiGG, VMH, KEGG or MetaCyc, so a group may be only a fragment of its pathway.

- NADH + H+ + Dihydrofolate → NAD + Tetrahydrofolate in the cytosol. 5,6,7,8-Tetrahydrofolate:NAD+ oxidoreductase (EC 1.5.1.3), no gene assigned.
- ATP + Formate + Tetrahydrofolate → ADP + Phosphate + 10-Formyltetrahydrofolate in the cytosol. Formate:tetrahydrofolate ligase (ADP-forming) (EC 3.5.4.9, 6.3.4.3), no gene assigned.
- H2O + 5-10-Methenyltetrahydrofolate ⇌ H+ + 10-Formyltetrahydrofolate in the cytosol. 5,10-Methenyltetrahydrofolate 5-hydrolase(decyclizing) (EC 3.5.4.9, 6.3.4.3), no gene assigned.
- 10-Formyltetrahydrofolate + L-Methionyl-tRNA → H+ + Tetrahydrofolate + N-Formylmethionyl-tRNA in the cytosol. 10-Formyltetrahydrofolate:L-methionyl-tRNA N-formyltransferase (EC 2.1.2.9), no gene assigned.
- 2 NADP + Tetrahydrofolate → 2 NADPH + 2 H+ + Folate in the cytosol. dihydrofolate reductase (EC 1.5.1.3), no gene assigned.
- 2 NAD + Tetrahydrofolate ⇌ 2 NADH + 2 H+ + Folate in the cytosol. 5,6,7,8-Tetrahydrofolate:NAD+ oxidoreductase (EC 1.5.1.3), no gene assigned.
- NADPH + H+ + Dihydrofolate → NADP + Tetrahydrofolate in the cytosol. 5,6,7,8-Tetrahydrofolate:NADP+ oxidoreductase (EC 1.5.1.3), no gene assigned.
- NADP + 5-10-Methylenetetrahydrofolate ⇌ NADPH + 5-10-Methenyltetrahydrofolate in the cytosol. 5,10-methylenetetrahydrofolate:NADP+ oxidoreductase (EC 1.5.1.5), no gene assigned.
- H2O + 5-10-Methenyltetrahydrofolate + GAR → 2 H+ + Tetrahydrofolate + N-Formyl-GAR in the cytosol. rxn03005 (EC 2.1.2.2), no gene assigned.
- NADPH + H+ + 5-10-Methylenetetrahydrofolate → NADP + 5-Methyltetrahydrofolate in the cytosol. 5-methyltetrahydrofolate:NADP+ oxidoreductase (EC 1.5.1.20, 1.7.99.5), no gene assigned.
- NAD + Dihydrofolate → NADH + H+ + Folate in the cytosol. Dihydrofolate:NAD+ oxidoreductase (EC 1.5.1.3), no gene assigned.
- NADP + Dihydrofolate → NADPH + H+ + Folate in the cytosol. Dihydrofolate:NADP+ oxidoreductase (EC 1.5.1.3), no gene assigned.
- ATP + 5-Formyltetrahydrofolate → ADP + Phosphate + 5-10-Methenyltetrahydrofolate in the cytosol. 5-Formyltetrahydrofolate cyclo-ligase (ADP-forming) (EC 6.3.3.2), no gene assigned.
- NADH + H+ + 5-10-Methylenetetrahydrofolate → NAD + 5-Methyltetrahydrofolate in the cytosol. 5-methyltetrahydrofolate:NAD+ oxidoreductase (EC 1.5.1.20), no gene assigned.